Pyridoxine 5'-phosphate biosynthesis in Shewanella benthica KT99

Class: Cofactor biosynthesis. Proteins placed by automatic annotation (unreviewed entries).

Sub-pathway: pyridoxine 5'-phosphate from D-erythrose 4-phosphate
Step 2 of 5: 4-phosphoerythronate dehydrogenase (EC 1.1.1.290). Genes: pdxB (KT99_09998, A9D7E8)
  4-phospho-D-erythronate + NAD(+) = (R)-3-hydroxy-2-oxo-4-phosphooxybutanoate + NADH + H(+) [RHEA:18829]
Step 3 of 5: phosphoserine transaminase (EC 2.6.1.52). Genes: serC (KT99_12559, A9CYU0)
  4-(phosphooxy)-L-threonine + 2-oxoglutarate = (R)-3-hydroxy-2-oxo-4-phosphooxybutanoate + L-glutamate [RHEA:16573]
  O-phospho-L-serine + 2-oxoglutarate = 3-phosphooxypyruvate + L-glutamate [RHEA:14329]
Step 4 of 5: 4-hydroxythreonine-4-phosphate dehydrogenase (EC 1.1.1.262). Genes: pdxA (KT99_20371, A9D6J4)
  4-(phosphooxy)-L-threonine + NAD(+) = 3-amino-2-oxopropyl phosphate + CO2 + NADH [RHEA:32275]
Step 5 of 5: pyridoxine 5'-phosphate synthase (EC 2.6.99.2). Genes: pdxJ (KT99_03549, A9DAE0)
  3-amino-2-oxopropyl phosphate + 1-deoxy-D-xylulose 5-phosphate = pyridoxine 5'-phosphate + phosphate + 2 H2O + H(+) [RHEA:15265]
